A KEGG organism pathway
Organism: Candidatus Dehalogenimonas loeffleri (Prokaryotes > Bacteria > Chloroflexota > Dehalogenimonas)
Derived from the reference map by orthology, which does not show that the pathway is active here.
Only part of this genome's gene assignments is listed here.

Reactions:
  L-Glutamate <=> Ammonia + 2-Oxoglutarate. L-Glutamate + NADP+ + H2O <=> 2-Oxoglutarate + Ammonia + NADPH + H+ (R00248, EC 1.4.1.13). Catalysed by glutamate synthase (NADPH) small chain: gltA (V8247_02105).
  L-Glutamine + 2-Oxoglutarate => L-Glutamate. 2 L-Glutamate + NADP+ <=> L-Glutamine + 2-Oxoglutarate + NADPH + H+ (R00114, EC 1.4.1.13). Catalysed by glutamate synthase (NADPH) small chain: gltA.
  L-Glutamine => Ammonia + L-Glutamate. L-Glutamine + H2O <=> L-Glutamate + Ammonia (R00256, EC 3.5.1.2, 6.3.5.5). Catalysed by carbamoyl-phosphate synthase large subunit: carB (V8247_00425); carbamoyl-phosphate synthase small subunit: carA (V8247_00420); phosphoribosylformylglycinamidine synthase subunit PurQ / glutaminase: purQ (V8247_02070).
  L-Glutamine => Carbamoyl phosphate. 2 ATP + L-Glutamine + HCO3- + H2O <=> 2 ADP + Orthophosphate + L-Glutamate + Carbamoyl phosphate (R00575, EC 6.3.5.5). Catalysed by carbamoyl-phosphate synthase large subunit: carB; carbamoyl-phosphate synthase small subunit: carA.
  L-Glutamine => D-Glucosamine 6-phosphate. L-Glutamine + D-Fructose 6-phosphate <=> L-Glutamate + D-Glucosamine 6-phosphate (R00768, EC 2.6.1.16). Catalysed by glutamine---fructose-6-phosphate transaminase (isomerizing): glmS (V8247_07625).
  L-Glutamine => 5-Phosphoribosylamine. 5-Phosphoribosylamine + Diphosphate + L-Glutamate <=> L-Glutamine + 5-Phospho-alpha-D-ribose 1-diphosphate + H2O (R01072, EC 2.4.2.14). Catalysed by amidophosphoribosyltransferase: purF (V8247_06585).
  L-Aspartate => Oxaloacetate. L-Aspartate + H2O + Oxygen <=> Oxaloacetate + Ammonia + Hydrogen peroxide (R00357, EC 1.4.3.16). Catalysed by L-aspartate oxidase: nadB (V8247_01695).
  L-Aspartate => N6-(1,2-Dicarboxyethyl)-AMP. GTP + IMP + L-Aspartate <=> GDP + Orthophosphate + N6-(1,2-Dicarboxyethyl)-AMP (R01135, EC 6.3.4.4). Catalysed by adenylosuccinate synthase: V8247_07320.
  N6-(1,2-Dicarboxyethyl)-AMP => Fumarate. N6-(1,2-Dicarboxyethyl)-AMP <=> Fumarate + AMP (R01083, EC 4.3.2.2). Catalysed by adenylosuccinate lyase: purB (V8247_08480).
  N-(L-Arginino)succinate => Fumarate. N-(L-Arginino)succinate <=> Fumarate + L-Arginine (R01086, EC 4.3.2.1). Catalysed by argininosuccinate lyase: argH (V8247_00510).

Name of this pathway: Alanine, aspartate and glutamate metabolism - Candidatus Dehalogenimonas loeffleri
KEGG pathway dlf00250
Class: Metabolism > Amino acid metabolism
